Organism: Rattus norvegicus (translated from human by orthology)
Evidence: text mining, prediction, high-throughput screens or automatic expansion of pathway diagrams; not curated as such by hand

Text-mined or predicted regulation:
1. A0A0G2JXN7 induces transcription of [this gene product] [ExTRI; PMID 23975864]
2. A0A8I6AJP7 induces transcription of [this gene product] [ExTRI; PMID 23975864]
3. Irf1 induces transcription of [this gene product] [ExTRI; PMID 23975864]
4. Irf2 induces transcription of [this gene product] [ExTRI; PMID 23975864]
5. Transcription factors without a cited paper, each regulates transcription of [this gene product]: Ets1, Zfp263 [PAZAR, DoRothEA confidence D]; F7EYG9 [ARACNe-GTEx, ENCODE-proximal, HOCOMOCO, ReMap, DoRothEA confidence B]

Target: Trim21
Identifier: D4ACF2